# Cysteine and methionine metabolism - Desulforamulus reducens
KEGG pathway drm00270
Organism: Desulforamulus reducens (Prokaryotes > Bacteria > Clostridia > Desulforamulus)
Projected from a reference pathway through KEGG orthologs, so not all of it need apply to this organism.
Class: Metabolism > Amino acid metabolism

Cysteine and methionine are sulfur-containing amino acids. Cysteine is synthesized from serine through different pathways in different organism groups. In bacteria and plants, cysteine is converted from serine (via acetylserine) by transfer of hydrogen sulfide. In animals, methionine-derived homocysteine is used as sulfur source and its condensation product with serine (cystathionine) is converted to cysteine. Cysteine is metabolized to pyruvate in multiple routes. Methionine is an essential amino acid, which animals cannot synthesize. In bacteria and plants, methionine is synthesized from aspartate. S-Adenosylmethionine (SAM), synthesized from methionine and ATP, is a methyl group donor in many important transfer reactions including DNA methylation for regulation of gene expression. SAM may also be used to regenerate methionine in the methionine salvage pathway.

[Cysteine biosynthesis, serine => cysteine (module M00021, complete in this genome)]
Step 1: L-Serine <=> O-Acetyl-L-serine. L-Serine + Acetyl-CoA <=> O-Acetyl-L-serine + CoA (R00586, EC 2.3.1.30). Catalysed by serine O-acetyltransferase: Dred_0192.
Step 2: O-Acetyl-L-serine + Hydrogen sulfide => L-Cysteine. O-Acetyl-L-serine + Hydrogen sulfide <=> L-Cysteine + Acetate (R00897, EC 2.5.1.47). Catalysed by cysteine synthase: Dred_1362, Dred_2871.

[Methionine biosynthesis, aspartate => homoserine => methionine (module M00017, partly present)]
Step 1: L-Aspartate => 4-Phospho-L-aspartate. ATP + L-Aspartate <=> ADP + 4-Phospho-L-aspartate (R00480, EC 2.7.2.4). Catalysed by aspartate kinase: Dred_1167, Dred_1940.
Step 2: 4-Phospho-L-aspartate => L-Aspartate 4-semialdehyde. L-Aspartate 4-semialdehyde + Orthophosphate + NADP+ <=> 4-Phospho-L-aspartate + NADPH + H+ (R02291, EC 1.2.1.11). Catalysed by aspartate-semialdehyde dehydrogenase: Dred_1941.
Step 3: L-Aspartate 4-semialdehyde <=> L-Homoserine. L-Homoserine + NAD+ <=> L-Aspartate 4-semialdehyde + NADH + H+ (R01773, EC 1.1.1.3). Catalysed by homoserine dehydrogenase: Dred_1165. Alternatively: L-Homoserine + NADP+ <=> L-Aspartate 4-semialdehyde + NADPH + H+ (R01775, EC 1.1.1.3). Catalysed by homoserine dehydrogenase: Dred_1165.
Step 4: L-Homoserine <=> O-Succinyl-L-homoserine. Reaction R01777. No gene is listed for this step.
Step 5: O-Succinyl-L-homoserine => L-Cystathionine. Reaction R03260. No gene is listed for this step.
Step 6: From the product of step 3: L-Homoserine => O-Phospho-L-homoserine. ATP + L-Homoserine <=> ADP + O-Phospho-L-homoserine (R01771, EC 2.7.1.39). Catalysed by homoserine kinase: Dred_1166.
Step 7: O-Phospho-L-homoserine => L-Cystathionine. Reaction R13363. No gene is listed for this step.
Step 8: L-Cystathionine => L-Homocysteine. Reaction R01286. No gene is listed for this step.
Step 9: L-Homocysteine => L-Methionine. 5-Methyltetrahydrofolate + L-Homocysteine <=> Tetrahydrofolate + L-Methionine (R00946, EC 2.1.1.13). Catalysed by 5-methyltetrahydrofolate--homocysteine methyltransferase: Dred_2207; methionine synthase / methylenetetrahydrofolate reductase (NADH): Dred_1750. Alternatively: 5-Methyltetrahydropteroyltri-L-glutamate + L-Homocysteine <=> Tetrahydropteroyltri-L-glutamate + L-Methionine (R04405, EC 2.1.1.14). Catalysed by 5-methyltetrahydropteroyltriglutamate--homocysteine methyltransferase: Dred_1751.

[Methionine degradation (module M00035, partly present)]
Step 1: L-Methionine => S-Adenosyl-L-methionine. Orthophosphate + Diphosphate + S-Adenosyl-L-methionine <=> ATP + L-Methionine + H2O (R00177, EC 2.5.1.6). Catalysed by S-adenosylmethionine synthetase: Dred_3096.
Step 2: S-Adenosyl-L-methionine => S-Adenosyl-L-homocysteine. Reaction R04858. No gene is listed for this step.
Step 3: S-Adenosyl-L-homocysteine => L-Homocysteine. S-Adenosyl-L-homocysteine + H2O <=> Adenosine + L-Homocysteine (R00192, EC 3.13.2.1). Catalysed by adenosylhomocysteinase: Dred_2063.
Step 4: L-Serine + L-Homocysteine => L-Cystathionine. Reaction R01290. No gene is listed for this step.

[Further reactions]
* S-Adenosyl-L-methionine => S-Adenosylmethioninamine. S-Adenosyl-L-methionine + H+ <=> S-Adenosylmethioninamine + CO2 (R00178, EC 4.1.1.50). Catalysed by S-adenosylmethionine decarboxylase: Dred_1479, Dred_2200.
* S-Adenosylmethioninamine => 5'-Methylthioadenosine. S-Adenosylmethioninamine + Putrescine <=> 5'-Methylthioadenosine + Spermidine (R01920, EC 2.5.1.16). Catalysed by spermidine synthase: Dred_0488, Dred_2930.
* 5'-Methylthioadenosine => S-Methyl-5-thio-D-ribose 1-phosphate. 5'-Methylthioadenosine + Orthophosphate <=> Adenine + S-Methyl-5-thio-D-ribose 1-phosphate (R01402, EC 2.4.2.28). Catalysed by purine-nucleoside/S-methyl-5'-thioadenosine phosphorylase / adenosine deaminase: Dred_0706.
* S-Methyl-5-thio-D-ribose 1-phosphate <=> S-Methyl-5-thio-D-ribulose 1-phosphate (R04420, EC 5.3.1.23). Catalysed by methylthioribose-1-phosphate isomerase: Dred_1773, Dred_2064.
* 5'-Methylthioadenosine => 5'-S-Methyl-5'-thioinosine. 5'-Methylthioadenosine + H2O <=> 5'-S-Methyl-5'-thioinosine + Ammonia (R09660, EC 3.5.4.31). Catalysed by 5-methylthioadenosine/S-adenosylhomocysteine deaminase: Dred_2061.
* 5'-S-Methyl-5'-thioinosine => S-Methyl-5-thio-D-ribose 1-phosphate. 5'-S-Methyl-5'-thioinosine + Orthophosphate <=> Hypoxanthine + S-Methyl-5-thio-D-ribose 1-phosphate (R09668, EC 2.4.2.44). Catalysed by 5'-methylthioinosine phosphorylase: Dred_2065.
* L-Aspartate 4-semialdehyde => L-Homocysteine. Hydrogen sulfide + L-Aspartate 4-semialdehyde + 2 Reduced ferredoxin + 2 H+ <=> L-Homocysteine + H2O + 2 Oxidized ferredoxin (R12505, EC 2.8.1.16). Catalysed by L-aspartate semialdehyde sulfurtransferase: Dred_0101; L-aspartate semialdehyde sulfurtransferase ferredoxin: Dred_0102.
* S-Inosyl-L-homocysteine => S-Adenosyl-L-homocysteine. S-Adenosyl-L-homocysteine + H2O <=> S-Inosyl-L-homocysteine + Ammonia (R00193, EC 3.5.4.28). Catalysed by 5-methylthioadenosine/S-adenosylhomocysteine deaminase: Dred_2061.
* 2-Oxobutanoate <=> (S)-2-Aminobutanoate. (S)-2-Aminobutanoate + 2-Oxoglutarate <=> 2-Oxobutanoate + L-Glutamate (R10991, EC 2.6.1.42). Catalysed by branched-chain amino acid aminotransferase: Dred_2144.
* 3-Sulfino-L-alanine => 3-Sulfinylpyruvate. 3-Sulfino-L-alanine + 2-Oxoglutarate <=> 3-Sulfinylpyruvate + L-Glutamate (R02619, EC 2.6.1.1). Catalysed by aspartate aminotransferase: Dred_1696; aspartate aminotransferase: Dred_1148.
* Mercaptopyruvate => 3-Mercaptolactate. 3-Mercaptolactate + NAD+ <=> Mercaptopyruvate + NADH + H+ (R03104, EC 1.1.1.27). Catalysed by L-lactate dehydrogenase: Dred_2797.
* L-Cysteine <=> Mercaptopyruvate. L-Cysteine + 2-Oxoglutarate <=> Mercaptopyruvate + Glutamate (R00896, EC 2.6.1.1). Catalysed by aspartate aminotransferase: Dred_1696; aspartate aminotransferase: Dred_1148.
* L-Cysteate <=> 3-Sulfopyruvate. L-Cysteate + 2-Oxoglutarate <=> 3-Sulfopyruvate + L-Glutamate (R02433, EC 2.6.1.1). Catalysed by aspartate aminotransferase: Dred_1696; aspartate aminotransferase: Dred_1148.
* D-Cysteine => Pyruvate. D-Cysteine + H2O <=> Hydrogen sulfide + Ammonia + Pyruvate (R01874, EC 4.4.1.15). Catalysed by D-cysteine desulfhydrase: Dred_0406, Dred_0413.
* L-Serine => Dehydroalanine. L-Serine <=> Dehydroalanine + H2O (R00590, EC 4.3.1.17). Catalysed by L-serine dehydratase: Dred_1252, Dred_1253.
* 3-Phosphonooxypyruvate <=> 3-Phospho-D-glycerate. 3-Phospho-D-glycerate + NAD+ <=> 3-Phosphonooxypyruvate + NADH + H+ (R01513, EC 1.1.1.95). Catalysed by D-3-phosphoglycerate dehydrogenase / 2-oxoglutarate reductase: Dred_0014.
* O-Phospho-L-serine => L-Cysteine. O-Phospho-L-serine + Hydrogen sulfide <=> L-Cysteine + Orthophosphate (R07274, EC 2.5.1.47). Catalysed by cysteine synthase: Dred_1362, Dred_2871.
* (2R)-3-Sulfolactate <=> 3-Sulfopyruvate. (2R)-3-Sulfolactate + NAD+ <=> 3-Sulfopyruvate + NADH + H+ (R07136, EC 1.1.1.37). Catalysed by malate dehydrogenase: Dred_1867.

[Compounds on the reference map, across all species]
S-Adenosyl-L-methionine; S-Adenosyl-L-homocysteine; Pyruvate; L-Alanine; L-Aspartate; Glutathione; Sulfate; L-Serine; L-Methionine; Sulfite; L-Cysteine; 2-Oxobutanoate; L-Homocysteine; 5'-Methylthioadenosine; 3-Phospho-D-glycerate; L-Homoserine; Hydrogen sulfide; Methanethiol; L-Aspartate 4-semialdehyde; L-Cystine; L-Cysteate; 3-Sulfino-L-alanine; D-Cysteine; Mercaptopyruvate; O-Acetyl-L-serine; O-Phospho-L-serine; O-Acetyl-L-homoserine; O-Phospho-L-homoserine; O-Succinyl-L-homoserine; S-Adenosylmethioninamine; 4-Methylthio-2-oxobutanoic acid; 1-Aminocyclopropane-1-carboxylate; L-Homocystine; Thiocysteine; Dehydroalanine; L-Cystathionine; (S)-2-Aminobutanoate; L-Methionine S-oxide; 4-Phospho-L-aspartate; 5-Methylthio-D-ribose; N-Formylmethionine; 3-Phosphonooxypyruvate; S-Inosyl-L-homocysteine; S-Ribosyl-L-homocysteine; S-Methyl-5-thio-D-ribose 1-phosphate; S-Methyl-5-thio-D-ribulose 1-phosphate; Nicotianamine; Aminoacyl-L-methionine; S-Glutathionyl-L-cysteine; 3-Sulfinylpyruvate; 3-Sulfopyruvate; 3-Mercaptolactate; S-Sulfo-L-cysteine; Ethylene; 3-(Methylthio)propanoate; Sulfur dioxide; 1-Deoxy-D-xylulose 5-phosphate; HSO3-; (S)-3-Sulfolactate; (2R)-3-Sulfolactate; 1,2-Dihydroxy-5-(methylthio)pent-1-en-3-one; 2,3-Diketo-5-methylthiopentyl-1-phosphate; 2-Hydroxy-3-keto-5-methylthiopentenyl-1-phosphate; N-Acyl-L-homoserine lactone; 5'-S-Methyl-5'-thioinosine; gamma-L-Glutamyl-L-2-aminobutyrate; Ophthalmate; S-Methyl-1-thio-D-xylulose 5-phosphate

[Modules complete in this genome]
* Cysteine biosynthesis, serine => cysteine (M00021)

[Related pathways]
* Glycolysis / Gluconeogenesis; Alanine, aspartate and glutamate metabolism; Glycine, serine and threonine metabolism; Valine, leucine and isoleucine biosynthesis; Taurine and hypotaurine metabolism; Glutathione metabolism; Pyruvate metabolism; Propanoate metabolism; Pantothenate and CoA biosynthesis; Terpenoid backbone biosynthesis; Sulfur metabolism
